Selenocompound metabolism - Aeropyrum camini
KEGG pathway acj00450
Organism: Aeropyrum camini (Prokaryotes > Archaea > Thermoproteota > Aeropyrum)
Derived from the reference map by orthology, which does not show that the pathway is active here.
Only part of this genome's gene assignments is listed here.
Class: Metabolism > Metabolism of other amino acids

Reactions
* L-Selenocysteine => L-Alanine + Hydrogen selenide. L-Selenocysteine + Reduced acceptor <=> Hydrogen selenide + L-Alanine + Acceptor (R03599, EC 4.4.1.16). Catalysed by cysteine desulfurase / selenocysteine lyase: csd (ACAM_1273).
* Selenate => Adenylyl selenate. ATP + Selenate <=> Diphosphate + Adenylyl selenate (R04929, EC 2.7.7.4). Catalysed by sulfate adenylyltransferase: sat (ACAM_0753).
* Se-Methyl-L-selenocysteine => Methaneselenol. Se-Methyl-L-selenocysteine + H2O <=> Pyruvate + Ammonia + Methaneselenol (R09366, EC 4.4.1.1). Catalysed by cystathionine gamma-lyase: ACAM_0776.
* L-Selenocysteine => L-Selenocystathionine. O-Phosphorylhomoserine + L-Selenocysteine <=> L-Selenocystathionine + Orthophosphate (R04944, EC 2.5.1.48). Catalysed by cystathionine gamma-synthase: metB (ACAM_1289).
* Selenohomocysteine => L-Selenomethionine. Selenohomocysteine + 5-Methyltetrahydropteroyltri-L-glutamate <=> L-Selenomethionine + Tetrahydropteroyltri-L-glutamate (R09365, EC 2.1.1.14). Catalysed by 5-methyltetrahydropteroyltriglutamate--homocysteine methyltransferase: metE (ACAM_1275), ACAM_1276.
* L-Selenomethionine => Methaneselenol. L-Selenomethionine + H2O <=> Methaneselenol + Ammonia + 2-Oxobutanoate (R04770, EC 4.4.1.1). Catalysed by cystathionine gamma-lyase: ACAM_0776.
* L-Selenomethionine => Selenomethionyl-tRNA(Met). ATP + L-Selenomethionine + tRNA(Met) <=> AMP + Diphosphate + Selenomethionyl-tRNA(Met) (R04773, EC 6.1.1.10). Catalysed by methionyl-tRNA synthetase: metG (ACAM_0720).
* L-Selenocysteine => L-Selenocystathionine. O-Succinyl-L-homoserine + L-Selenocysteine <=> L-Selenocystathionine + Succinate (R04946, EC 2.5.1.48). Catalysed by cystathionine gamma-synthase: metB.
* Selenite => Hydrogen selenide. Hydrogen selenide + 3 NADP+ + 3 H2O <=> Selenite + 3 NADPH + 5 H+ (R03596, EC 1.8.1.9). Catalysed by thioredoxin reductase (NADPH): ACAM_0690.
* Methylselenic acid => Methaneselenol. 2 NADPH + 2 H+ + Methylselenic acid <=> 2 NADP+ + 2 H2O + Methaneselenol (R09372, EC 1.8.1.9). Catalysed by thioredoxin reductase (NADPH): ACAM_0690.
